# Pavir.7NG439000 targets

Organism: Panicum virgatum
Source: PlantRegMap
Method: promoter motif matches that lie in conserved elements or pass the FunTFBS conservation filter

Targets with a functional binding site (FunTFBS) (75):
Pavir.1KG036800, Pavir.1KG036900, Pavir.1KG231000, Pavir.1KG340300, Pavir.1KG360400, Pavir.1NG280700, Pavir.1NG306900, Pavir.1NG326900, Pavir.1NG338800, Pavir.1NG363700, Pavir.1NG375500, Pavir.2KG019900, Pavir.2KG091000, Pavir.2KG560800, Pavir.2NG153500, Pavir.2NG182300, Pavir.2NG339000, Pavir.2NG379800, Pavir.2NG404400, Pavir.3KG010500, Pavir.3KG141900, Pavir.3KG495900, Pavir.3NG178300, Pavir.3NG178400, Pavir.3NG246600,
Pavir.4KG065600, Pavir.4NG215300, Pavir.4NG215400, Pavir.5KG021400, Pavir.5KG048900, Pavir.5KG115100, Pavir.5KG324900, Pavir.5KG361200, Pavir.5KG370600, Pavir.5KG539600, Pavir.5NG020500, Pavir.5NG096500, Pavir.5NG155100, Pavir.5NG496300, Pavir.5NG500000, Pavir.5NG509400, Pavir.5NG548800, Pavir.5NG646800, Pavir.6KG366700, Pavir.6NG085200, Pavir.6NG122600, Pavir.6NG255200, Pavir.6NG274800, Pavir.6NG290300, Pavir.7KG190100,
Pavir.7KG267900, Pavir.7KG359900, Pavir.7NG016100, Pavir.7NG025200, Pavir.7NG129700, Pavir.7NG141000, Pavir.7NG263600, Pavir.7NG307600, Pavir.8KG083100, Pavir.8KG112700, Pavir.8KG267400, Pavir.8KG349800, Pavir.8NG090500, Pavir.8NG274400, Pavir.9KG091600, Pavir.9KG409400, Pavir.9KG455200, Pavir.9NG063400, Pavir.9NG540400, Pavir.9NG573200, Pavir.9NG601400, Pavir.9NG604100, Pavir.9NG640200, Pavir.9NG701900, Pavir.J606400

Targets with a motif in a conserved element (146):
Pavir.1KG067700, Pavir.1KG072400, Pavir.1KG077400, Pavir.1KG077500, Pavir.1KG125800, Pavir.1KG229600, Pavir.1KG303700, Pavir.1KG361100, Pavir.1KG380200, Pavir.1KG415100, Pavir.1KG441000, Pavir.1KG457100, Pavir.1KG477800, Pavir.1NG064900, Pavir.1NG178000, Pavir.1NG210700, Pavir.1NG313800, Pavir.1NG409900, Pavir.1NG421800, Pavir.1NG563400, Pavir.2KG034800, Pavir.2KG051100, Pavir.2KG078600, Pavir.2KG108400, Pavir.2KG167300,
Pavir.2KG187200, Pavir.2KG196600, Pavir.2KG219800, Pavir.2KG221500, Pavir.2KG280900, Pavir.2KG358100, Pavir.2KG376300, Pavir.2KG394400, Pavir.2KG410200, Pavir.2NG067700, Pavir.2NG213400, Pavir.2NG239500, Pavir.2NG239700, Pavir.2NG333800, Pavir.2NG413700, Pavir.2NG415800, Pavir.2NG487100, Pavir.2NG487200, Pavir.2NG514800, Pavir.3KG128500, Pavir.3KG128600, Pavir.3KG223600, Pavir.3KG350100, Pavir.3NG012200, Pavir.3NG061300,
Pavir.3NG106100, Pavir.3NG122100, Pavir.3NG146000, Pavir.3NG182000, Pavir.4KG004300, Pavir.4KG089300, Pavir.4KG134100, Pavir.4KG154400, Pavir.4KG242300, Pavir.4NG027400, Pavir.4NG038500, Pavir.4NG206000, Pavir.4NG211800, Pavir.4NG301500, Pavir.5KG028400, Pavir.5KG082600, Pavir.5KG097000, Pavir.5KG242600, Pavir.5KG245900, Pavir.5KG283200, Pavir.5KG332300, Pavir.5KG433700, Pavir.5KG439000, Pavir.5KG539800, Pavir.5KG591800,
Pavir.5KG681300, Pavir.5KG710500, Pavir.5KG715100, Pavir.5KG722900, Pavir.5KG768000, Pavir.5NG024900, Pavir.5NG100200, Pavir.5NG144000, Pavir.5NG161400, Pavir.5NG212900, Pavir.5NG290200, Pavir.5NG397400, Pavir.5NG429400, Pavir.5NG496700, Pavir.6KG054700, Pavir.6KG062100, Pavir.6KG098900, Pavir.6KG112600, Pavir.6KG115400, Pavir.6KG183000, Pavir.6KG191100, Pavir.6KG257900, Pavir.6KG309000, Pavir.6KG313800, Pavir.6NG118400,
Pavir.7KG046800, Pavir.7KG092800, Pavir.7KG235900, Pavir.7KG328700, Pavir.7KG386300, Pavir.7NG221700, Pavir.7NG322000, Pavir.7NG381100, Pavir.7NG394700, Pavir.7NG414600, Pavir.7NG424200, Pavir.7NG441200, Pavir.8KG001700, Pavir.8KG374400, Pavir.8NG153600, Pavir.8NG259100, Pavir.8NG323500, Pavir.9KG078600, Pavir.9KG104400, Pavir.9KG185300, Pavir.9KG406900, Pavir.9KG478100, Pavir.9KG478400, Pavir.9KG546400, Pavir.9KG550900,
Pavir.9KG594900, Pavir.9NG022500, Pavir.9NG024900, Pavir.9NG075400, Pavir.9NG103200, Pavir.9NG192500, Pavir.9NG236700, Pavir.9NG270300, Pavir.9NG309100, Pavir.9NG432900, Pavir.9NG553900, Pavir.9NG609600, Pavir.9NG686000, Pavir.9NG791500, Pavir.9NG827200, Pavir.J421700, Pavir.J442800, Pavir.J503900, Pavir.J559600, Pavir.J559700, Pavir.J584700
